Purine metabolism - Schaalia odontolytica
KEGG pathway soo00230
Organism: Schaalia odontolytica (Prokaryotes > Bacteria > Actinomycetota > Schaalia)
The steps and any description are KEGG's general ones. This genome's genes are matched to them by orthology.
Class: Metabolism > Nucleotide metabolism

[De novo purine biosynthesis, PRPP + glutamine => IMP (module M00048, complete in this genome)]
Step 1: 5-Phospho-alpha-D-ribose 1-diphosphate + L-Glutamine => 5-Phosphoribosylamine. 5-Phosphoribosylamine + Diphosphate + L-Glutamate <=> L-Glutamine + 5-Phospho-alpha-D-ribose 1-diphosphate + H2O (R01072, EC 2.4.2.14). Catalysed by amidophosphoribosyltransferase: purF (FBF35_09555).
Step 2: 5-Phosphoribosylamine => 5'-Phosphoribosylglycinamide. ATP + 5-Phosphoribosylamine + Glycine <=> ADP + Orthophosphate + 5'-Phosphoribosylglycinamide (R04144, EC 6.3.4.13). Catalysed by phosphoribosylamine---glycine ligase: purD (FBF35_09400).
Step 3: 5'-Phosphoribosylglycinamide => 5'-Phosphoribosyl-N-formylglycinamide. Formate + ATP + 5'-Phosphoribosylglycinamide <=> ADP + Orthophosphate + 5'-Phosphoribosyl-N-formylglycinamide (R06974, EC 6.3.1.21). Catalysed by phosphoribosylglycinamide formyltransferase 2: purT (FBF35_05525).
Step 4: 5'-Phosphoribosyl-N-formylglycinamide => 2-(Formamido)-N1-(5'-phosphoribosyl)acetamidine. ATP + 5'-Phosphoribosyl-N-formylglycinamide + L-Glutamine + H2O <=> ADP + Orthophosphate + 2-(Formamido)-N1-(5'-phosphoribosyl)acetamidine + L-Glutamate (R04463, EC 6.3.5.3). Catalysed by phosphoribosylformylglycinamidine synthase subunit PurS: FBF35_09390; phosphoribosylformylglycinamidine synthase subunit PurQ / glutaminase: purQ (FBF35_09385); phosphoribosylformylglycinamidine synthase subunit PurL: purL (FBF35_09380).
Step 5: 2-(Formamido)-N1-(5'-phosphoribosyl)acetamidine => Aminoimidazole ribotide. ATP + 2-(Formamido)-N1-(5'-phosphoribosyl)acetamidine <=> ADP + Orthophosphate + Aminoimidazole ribotide (R04208, EC 6.3.3.1). Catalysed by phosphoribosylformylglycinamidine cyclo-ligase: FBF35_09550.
Step 6: Aminoimidazole ribotide => 5-Carboxyamino-1-(5-phospho-D-ribosyl)imidazole. ATP + Aminoimidazole ribotide + HCO3- <=> ADP + Orthophosphate + 5-Carboxyamino-1-(5-phospho-D-ribosyl)imidazole (R07404, EC 6.3.4.18). Catalysed by 5-(carboxyamino)imidazole ribonucleotide synthase: FBF35_07880.
Step 7: 5-Carboxyamino-1-(5-phospho-D-ribosyl)imidazole <=> 1-(5-Phospho-D-ribosyl)-5-amino-4-imidazolecarboxylate (R07405, EC 5.4.99.18). Catalysed by 5-(carboxyamino)imidazole ribonucleotide mutase: purE (FBF35_07875).
Step 8: 1-(5-Phospho-D-ribosyl)-5-amino-4-imidazolecarboxylate <=> 1-(5'-Phosphoribosyl)-5-amino-4-(N-succinocarboxamide)-imidazole. ATP + 1-(5-Phospho-D-ribosyl)-5-amino-4-imidazolecarboxylate + L-Aspartate <=> ADP + Orthophosphate + 1-(5'-Phosphoribosyl)-5-amino-4-(N-succinocarboxamide)-imidazole (R04591, EC 6.3.2.6). Catalysed by phosphoribosylaminoimidazole-succinocarboxamide synthase: FBF35_09395.
Step 9: 1-(5'-Phosphoribosyl)-5-amino-4-(N-succinocarboxamide)-imidazole <=> 1-(5'-Phosphoribosyl)-5-amino-4-imidazolecarboxamide. 1-(5'-Phosphoribosyl)-5-amino-4-(N-succinocarboxamide)-imidazole <=> Fumarate + 1-(5'-Phosphoribosyl)-5-amino-4-imidazolecarboxamide (R04559, EC 4.3.2.2). Catalysed by adenylosuccinate lyase: purB (FBF35_09995).
Step 10: 1-(5'-Phosphoribosyl)-5-amino-4-imidazolecarboxamide => 1-(5'-Phosphoribosyl)-5-formamido-4-imidazolecarboxamide. 10-Formyltetrahydrofolate + 1-(5'-Phosphoribosyl)-5-amino-4-imidazolecarboxamide <=> Tetrahydrofolate + 1-(5'-Phosphoribosyl)-5-formamido-4-imidazolecarboxamide (R04560, EC 2.1.2.3). Catalysed by phosphoribosylaminoimidazolecarboxamide formyltransferase / IMP cyclohydrolase: purH (FBF35_02430).
Step 11: 1-(5'-Phosphoribosyl)-5-formamido-4-imidazolecarboxamide <=> IMP. IMP + H2O <=> 1-(5'-Phosphoribosyl)-5-formamido-4-imidazolecarboxamide (R01127, EC 3.5.4.10). Catalysed by phosphoribosylaminoimidazolecarboxamide formyltransferase / IMP cyclohydrolase: purH.

[Guanine ribonucleotide biosynthesis, IMP => GDP,GTP (module M00050, complete in this genome)]
Step 1: IMP => Xanthosine 5'-phosphate. IMP + NAD+ + H2O <=> Xanthosine 5'-phosphate + NADH + H+ (R01130, EC 1.1.1.205). Catalysed by IMP dehydrogenase: FBF35_08410, guaB (FBF35_08425).
Step 2: Xanthosine 5'-phosphate => GMP. ATP + Xanthosine 5'-phosphate + Ammonia <=> AMP + Diphosphate + GMP (R01230, EC 6.3.5.2). Catalysed by GMP synthase (glutamine-hydrolysing): guaA (FBF35_02440), FBF35_03220. Alternatively: ATP + Xanthosine 5'-phosphate + L-Glutamine + H2O <=> AMP + Diphosphate + GMP + L-Glutamate (R01231, EC 6.3.5.2). Catalysed by GMP synthase (glutamine-hydrolysing): guaA, FBF35_03220.
Step 3: GMP <=> GDP. ATP + GMP <=> ADP + GDP (R00332, EC 2.7.4.8). Catalysed by guanylate kinase: FBF35_05265.
Step 4: GDP <=> GTP. ATP + GDP <=> ADP + GTP (R00330, EC 2.7.4.6). Catalysed by nucleoside-diphosphate kinase: FBF35_06165.

[Adenine ribonucleotide biosynthesis, IMP => ADP,ATP (module M00049, complete in this genome)]
Step 1: IMP => N6-(1,2-Dicarboxyethyl)-AMP. GTP + IMP + L-Aspartate <=> GDP + Orthophosphate + N6-(1,2-Dicarboxyethyl)-AMP (R01135, EC 6.3.4.4). Catalysed by adenylosuccinate synthase: FBF35_01365.
Step 2: N6-(1,2-Dicarboxyethyl)-AMP => AMP. N6-(1,2-Dicarboxyethyl)-AMP <=> Fumarate + AMP (R01083, EC 4.3.2.2). Catalysed by adenylosuccinate lyase: purB.
Step 3: AMP <=> ADP. ATP + AMP <=> 2 ADP (R00127, EC 2.7.4.3). Catalysed by adenylate kinase: FBF35_08640.
Step 4: ADP <=> ATP. ATP + NDP <=> ADP + Nucleoside triphosphate (R00331, EC 2.7.4.6). Catalysed by nucleoside-diphosphate kinase: FBF35_06165.

[Deoxyribonucleotide biosynthesis, ADP/GDP/CDP/UDP => dATP/dGTP/dCTP/dUTP (module M00053, complete in this genome)]
Step 1: ADP => dADP. dADP + Thioredoxin disulfide + H2O <=> Thioredoxin + ADP (R02017, EC 1.17.4.1). Catalysed by ribonucleoside-diphosphate reductase alpha chain: nrdE (FBF35_00715); ribonucleoside-diphosphate reductase beta chain: nrdF (FBF35_00560).
Step 2: dADP <=> dATP. ATP + dADP <=> ADP + dATP (R01137, EC 2.7.4.6). Catalysed by nucleoside-diphosphate kinase: FBF35_06165.
Step 3: New starting compound: GDP => dGDP. dGDP + Thioredoxin disulfide + H2O <=> GDP + Thioredoxin (R02019, EC 1.17.4.1). Catalysed by ribonucleoside-diphosphate reductase alpha chain: nrdE; ribonucleoside-diphosphate reductase beta chain: nrdF.
Step 4: dGDP <=> dGTP. ATP + dGDP <=> ADP + dGTP (R01857, EC 2.7.4.6). Catalysed by nucleoside-diphosphate kinase: FBF35_06165.
Step 5: New starting compound: CDP => dCDP. dCDP + Thioredoxin disulfide + H2O <=> Thioredoxin + CDP (R02024, EC 1.17.4.1). Catalysed by ribonucleoside-diphosphate reductase alpha chain: nrdE; ribonucleoside-diphosphate reductase beta chain: nrdF.
Step 6: dCDP => dCTP. ATP + dCDP <=> ADP + dCTP (R02326, EC 2.7.4.6). Catalysed by nucleoside-diphosphate kinase: FBF35_06165.
Step 7: New starting compound: UDP => dUDP. dUDP + Thioredoxin disulfide + H2O <=> Thioredoxin + UDP (R02018, EC 1.17.4.1). Catalysed by ribonucleoside-diphosphate reductase alpha chain: nrdE; ribonucleoside-diphosphate reductase beta chain: nrdF.
Step 8: dUDP => dUTP. ATP + dUDP <=> ADP + dUTP (R02331, EC 2.7.4.6). Catalysed by nucleoside-diphosphate kinase: FBF35_06165.

[Adenine ribonucleotide degradation, AMP => Urate (module M00958, partly present)]
Step 1: AMP => IMP. Reaction R00181. No gene is listed for this step.
Step 2: IMP => Inosine. IMP + H2O <=> Inosine + Orthophosphate (R01126, EC 3.1.3.5). Catalysed by 5'-nucleotidase: FBF35_08400, FBF35_00240; 5'-nucleotidase: FBF35_09155.
Step 3: From the substrate of step 1: AMP => Adenosine. AMP + H2O <=> Adenosine + Orthophosphate (R00183, EC 3.1.3.5). Catalysed by 5'-nucleotidase: FBF35_08400, FBF35_00240; 5'-nucleotidase: FBF35_09155.
Step 4: Adenosine => Inosine. Adenosine + H2O <=> Inosine + Ammonia (R01560, EC 3.5.4.4). Catalysed by adenosine deaminase: FBF35_02145; purine-nucleoside/S-methyl-5'-thioadenosine phosphorylase / adenosine deaminase: FBF35_06520.
Step 5: Inosine <=> Hypoxanthine. Inosine + Orthophosphate <=> Hypoxanthine + alpha-D-Ribose 1-phosphate (R01863, EC 2.4.2.1). Catalysed by purine-nucleoside phosphorylase: FBF35_03755; purine-nucleoside phosphorylase: deoD (FBF35_08360); purine-nucleoside/S-methyl-5'-thioadenosine phosphorylase / adenosine deaminase: FBF35_06520.
Step 6: Hypoxanthine => Xanthine. Reaction R01768 or R01769. No gene is listed for this step.
Step 7: Xanthine => Urate. Reaction R02103 or R02107. No gene is listed for this step.

[Guanine ribonucleotide degradation, GMP => Urate (module M00959, partly present)]
Step 1: GMP => Guanosine. GMP + H2O <=> Guanosine + Orthophosphate (R01227, EC 3.1.3.5). Catalysed by 5'-nucleotidase: FBF35_08400, FBF35_00240; 5'-nucleotidase: FBF35_09155.
Step 2: Guanosine <=> Guanine. Guanosine + Orthophosphate <=> Guanine + alpha-D-Ribose 1-phosphate (R02147, EC 2.4.2.1). Catalysed by purine-nucleoside phosphorylase: FBF35_03755; purine-nucleoside phosphorylase: deoD; purine-nucleoside/S-methyl-5'-thioadenosine phosphorylase / adenosine deaminase: FBF35_06520.
Step 3: Guanine => Xanthine. Reaction R01676. No gene is listed for this step.
Step 4: Xanthine => Urate. Reaction R02103 or R02107. No gene is listed for this step.

[Further reactions]
  D-Ribose 5-phosphate => 5-Phospho-alpha-D-ribose 1-diphosphate. ATP + D-Ribose 5-phosphate <=> AMP + 5-Phospho-alpha-D-ribose 1-diphosphate (R01049, EC 2.7.6.1). Catalysed by ribose-phosphate pyrophosphokinase: FBF35_02680.
  1-(5'-Phosphoribosyl)-5-amino-4-imidazolecarboxamide <=> 5-Amino-4-imidazolecarboxyamide. 1-(5'-Phosphoribosyl)-5-amino-4-imidazolecarboxamide + Diphosphate <=> 5-Amino-4-imidazolecarboxyamide + 5-Phospho-alpha-D-ribose 1-diphosphate (R04378, EC 2.4.2.7). Catalysed by adenine phosphoribosyltransferase: FBF35_05780.
  Adenine => Hypoxanthine. Adenine + H2O <=> Hypoxanthine + Ammonia (R01244, EC 3.5.4.2). Catalysed by adenine deaminase: add (FBF35_04055).
  Hypoxanthine => IMP. IMP + Diphosphate <=> Hypoxanthine + 5-Phospho-alpha-D-ribose 1-diphosphate (R01132, EC 2.4.2.8). Catalysed by hypoxanthine phosphoribosyltransferase: hpt (FBF35_01575).
  Adenine <=> Deoxyadenosine. Deoxyadenosine + Orthophosphate <=> Adenine + 2-Deoxy-D-ribose 1-phosphate (R02557, EC 2.4.2.1). Catalysed by purine-nucleoside phosphorylase: FBF35_03755; purine-nucleoside phosphorylase: deoD.
  dAMP <=> dADP. ATP + dAMP <=> ADP + dADP (R01547, EC 2.7.4.3). Catalysed by adenylate kinase: FBF35_08640.
  dAMP <=> Deoxyadenosine. dAMP + H2O <=> Deoxyadenosine + Orthophosphate (R02088, EC 3.1.3.5). Catalysed by 5'-nucleotidase: FBF35_08400, FBF35_00240; 5'-nucleotidase: FBF35_09155.
  Deoxyadenosine => Deoxyinosine. Deoxyadenosine + H2O <=> Deoxyinosine + Ammonia (R02556, EC 3.5.4.4). Catalysed by adenosine deaminase: FBF35_02145.
  Deoxyinosine <=> Hypoxanthine. Deoxyinosine + Orthophosphate <=> Hypoxanthine + 2-Deoxy-D-ribose 1-phosphate (R02748, EC 2.4.2.1). Catalysed by purine-nucleoside phosphorylase: FBF35_03755; purine-nucleoside phosphorylase: deoD.
  AMP <=> Adenine. AMP + Diphosphate <=> Adenine + 5-Phospho-alpha-D-ribose 1-diphosphate (R00190, EC 2.4.2.7). Catalysed by adenine phosphoribosyltransferase: FBF35_05780.
  Adenosine <=> Adenine. Adenosine + Orthophosphate <=> Adenine + alpha-D-Ribose 1-phosphate (R01561, EC 2.4.2.1). Catalysed by purine-nucleoside phosphorylase: FBF35_03755; purine-nucleoside phosphorylase: deoD; purine-nucleoside/S-methyl-5'-thioadenosine phosphorylase / adenosine deaminase: FBF35_06520.
  Xanthine => Xanthosine 5'-phosphate. Xanthosine 5'-phosphate + Diphosphate <=> Xanthine + 5-Phospho-alpha-D-ribose 1-diphosphate (R02142, EC 2.4.2.8). Catalysed by hypoxanthine phosphoribosyltransferase: hpt.
  Xanthosine 5'-phosphate => Xanthosine. Xanthosine 5'-phosphate + H2O <=> Xanthosine + Orthophosphate (R02719, EC 3.1.3.5). Catalysed by 5'-nucleotidase: FBF35_08400, FBF35_00240; 5'-nucleotidase: FBF35_09155.
  Xanthosine <=> Xanthine. Xanthosine + Orthophosphate <=> Xanthine + alpha-D-Ribose 1-phosphate (R02297, EC 2.4.2.1). Catalysed by purine-nucleoside phosphorylase: FBF35_03755; purine-nucleoside phosphorylase: deoD.
  ADP => P1,P4-Bis(5'-adenosyl)tetraphosphate. ADP + ATP <=> Orthophosphate + P1,P4-Bis(5'-adenosyl)tetraphosphate (R00126, EC 2.7.7.53). Catalysed by ATP adenylyltransferase: FBF35_05920.
  ATP => 3',5'-Cyclic AMP. ATP <=> 3',5'-Cyclic AMP + Diphosphate (R00089, EC 4.6.1.1). Catalysed by adenylate cyclase: FBF35_07895.
  ATP => dATP. ATP + Formate <=> dATP + CO2 + H2O (R11634, EC 1.1.98.6). Catalysed by ribonucleoside-triphosphate reductase (formate): FBF35_09795.
  Guanine => GMP. GMP + Diphosphate <=> Guanine + 5-Phospho-alpha-D-ribose 1-diphosphate (R01229, EC 2.4.2.8). Catalysed by hypoxanthine phosphoribosyltransferase: hpt.
  dGTP => dGMP. dGTP + H2O <=> dGMP + Diphosphate (R01855, EC 3.6.1.-). Catalysed by XTP/dITP diphosphohydrolase: rdgB (FBF35_07070).
  dGMP <=> Deoxyguanosine. dGMP + H2O <=> Deoxyguanosine + Orthophosphate (R01968, EC 3.1.3.5). Catalysed by 5'-nucleotidase: FBF35_08400, FBF35_00240; 5'-nucleotidase: FBF35_09155.
  dGMP <=> dGDP. ATP + dGMP <=> ADP + dGDP (R02090, EC 2.7.4.8). Catalysed by guanylate kinase: FBF35_05265.
  N6-Succino-2-amino-2'-deoxyadenylate => dZMP. N6-Succino-2-amino-2'-deoxyadenylate <=> dZMP + Fumarate (R12851, EC 4.3.2.2). Catalysed by adenylosuccinate lyase: purB.
  dZMP => dZDP. dZMP + ATP <=> dZDP + ADP (R12852, EC 2.7.4.8). Catalysed by guanylate kinase: FBF35_05265.
  dZDP => dZTP. dZDP + ATP <=> dZTP + ADP (R12853, EC 2.7.4.6). Catalysed by nucleoside-diphosphate kinase: FBF35_06165.
  Deoxyguanosine <=> Guanine. Deoxyguanosine + Orthophosphate <=> Guanine + 2-Deoxy-D-ribose 1-phosphate (R01969, EC 2.4.2.1). Catalysed by purine-nucleoside phosphorylase: FBF35_03755; purine-nucleoside phosphorylase: deoD.
  dGTP => Deoxyguanosine. dGTP + H2O <=> Deoxyguanosine + Triphosphate (R01856, EC 3.1.5.1). Catalysed by dGTPase: FBF35_03615.
  GTP => Guanosine 3'-diphosphate 5'-triphosphate. ATP + GTP <=> AMP + Guanosine 3'-diphosphate 5'-triphosphate (R00429, EC 2.7.6.5). Catalysed by GTP diphosphokinase / guanosine-3',5'-bis(diphosphate) 3'-diphosphatase: FBF35_05775.
  Guanosine 3'-diphosphate 5'-triphosphate <=> Guanosine 3',5'-bis(diphosphate). Guanosine 3'-diphosphate 5'-triphosphate + H2O <=> Guanosine 3',5'-bis(diphosphate) + Orthophosphate (R03409, EC 3.6.1.11, 3.6.1.40). Catalysed by exopolyphosphatase / guanosine-5'-triphosphate,3'-diphosphate pyrophosphatase: FBF35_08125.
  Guanosine 3',5'-bis(diphosphate) <=> GDP. Guanosine 3',5'-bis(diphosphate) + H2O <=> GDP + Diphosphate (R00336, EC 3.1.7.2). Catalysed by GTP diphosphokinase / guanosine-3',5'-bis(diphosphate) 3'-diphosphatase: FBF35_05775.
  GTP => 3',5'-Cyclic GMP. GTP <=> 3',5'-Cyclic GMP + Diphosphate (R00434, EC 4.6.1.1). Catalysed by adenylate cyclase: FBF35_07895.
  GTP => dGTP. GTP + Formate <=> dGTP + CO2 + H2O (R11633, EC 1.1.98.6). Catalysed by ribonucleoside-triphosphate reductase (formate): FBF35_09795.
  IDP <=> ITP. ATP + IDP <=> ADP + ITP (R00722, EC 2.7.4.6). Catalysed by nucleoside-diphosphate kinase: FBF35_06165.
  ITP => IMP. ITP + H2O <=> IMP + Diphosphate (R00720, EC 3.6.1.66). Catalysed by XTP/dITP diphosphohydrolase: rdgB.
  alpha-D-Ribose 1-phosphate <=> D-Ribose 5-phosphate (R01057, EC 5.4.2.2). Catalysed by phosphoglucomutase: FBF35_09725.
  XTP => Xanthosine 5'-phosphate. XTP + H2O <=> Xanthosine 5'-phosphate + Diphosphate (R02720, EC 3.6.1.66). Catalysed by XTP/dITP diphosphohydrolase: rdgB.
  dIDP <=> dITP. ATP + dIDP <=> ADP + dITP (R03530, EC 2.7.4.6). Catalysed by nucleoside-diphosphate kinase: FBF35_06165.
  dITP => 2'-Deoxyinosine 5'-phosphate. dITP + H2O <=> 2'-Deoxyinosine 5'-phosphate + Diphosphate (R03531, EC 3.6.1.66). Catalysed by XTP/dITP diphosphohydrolase: rdgB.
  Adenylyl sulfate => P1,P4-Bis(5'-adenosyl)tetraphosphate. Adenylyl sulfate + ATP <=> Sulfate + P1,P4-Bis(5'-adenosyl)tetraphosphate (R01618, EC 2.7.7.53). Catalysed by ATP adenylyltransferase: FBF35_05920.

[Modules complete in this genome]
  De novo purine biosynthesis, PRPP + glutamine => IMP (M00048)
  Adenine ribonucleotide biosynthesis, IMP => ADP,ATP (M00049)
  Guanine ribonucleotide biosynthesis, IMP => GDP,GTP (M00050)
  Deoxyribonucleotide biosynthesis, ADP/GDP/CDP/UDP => dATP/dGTP/dCTP/dUTP (M00053)
  PRPP biosynthesis, ribose-5P => PRPP (M00005)
